Pentose phosphate pathway in Methanothermobacter thermautotrophicus Delta H

Genome GCF_000008645.1 (Euryarchaeota); 1 of 8 orthologous groups present.

- RpiA, Ribose 5-phosphate isomerase A (COG0120; EC 5.3.1.6): MTH_RS02825 (WP_048060856.1, 222 aa)
Not found in this genome: Zwf (COG0364), Pgl (COG0363), Gnd (COG0362), Rpe (COG0036), RpiB (COG0698), TktA (COG0021), TalB (COG0176)
